Organism: Tessaracoccus bendigoensis DSM 12906. Proteins placed by automatic annotation (unreviewed entries).

Sub-pathway: L-homoserine from L-aspartate
Step 1 of 3: aspartate kinase (EC 2.7.2.4). Genes: SAMN02745244_02511 (A0A1M6JBN3)
  L-aspartate + ATP = 4-phospho-L-aspartate + ADP [RHEA:23776]
Step 2 of 3: aspartate-semialdehyde dehydrogenase (EC 1.2.1.11). Genes: SAMN02745244_02125 (A0A1M6I076)
  L-aspartate 4-semialdehyde + phosphate + NADP(+) = 4-phospho-L-aspartate + NADPH + H(+) [RHEA:24284]
Step 3 of 3: homoserine dehydrogenase (EC 1.1.1.3). Genes: SAMN02745244_01693 (A0A1M6GF54)
  L-homoserine + NAD(+) = L-aspartate 4-semialdehyde + NADH + H(+) [RHEA:15757]
  L-homoserine + NADP(+) = L-aspartate 4-semialdehyde + NADPH + H(+) [RHEA:15761]

Sub-pathway: L-methionine from L-homocysteine (MetH route)
Step 1 of 1: methionine synthase (EC 2.1.1.13). Genes: SAMN02745244_02356 (A0A1M6IRJ5)
  (6S)-5-methyl-5,6,7,8-tetrahydrofolate + L-homocysteine = (6S)-5,6,7,8-tetrahydrofolate + L-methionine [RHEA:11172]

Sub-pathway: O-succinyl-L-homoserine from L-homoserine
Step 1 of 1: homoserine O-succinyltransferase (EC 2.3.1.46). Genes: metXS (SAMN02745244_01777, A0A1M6GSL7)
  L-homoserine + succinyl-CoA = O-succinyl-L-homoserine + CoA [RHEA:22008]

Pathway: L-methionine biosynthesis via de novo pathway (amino-acid biosynthesis) in Tessaracoccus bendigoensis DSM 12906.
